# Pantothenate and CoA biosynthesis - Mycoplasma putrefaciens KS1
KEGG pathway mpf00770
Organism: Mycoplasma putrefaciens KS1 (Prokaryotes > Bacteria > Mycoplasmatota > Mycoplasma)
Derived from the reference map by orthology, which does not show that the pathway is active here.
Class: Metabolism > Metabolism of cofactors and vitamins

Reactions
  Pantetheine 4'-phosphate <=> Dephospho-CoA. ATP + Pantetheine 4'-phosphate <=> Diphosphate + Dephospho-CoA (R03035, EC 2.7.7.3). Catalysed by pantetheine-phosphate adenylyltransferase: coaD (MPUT_0548).
  Dephospho-CoA => CoA. ATP + Dephospho-CoA <=> ADP + CoA (R00130, EC 2.7.1.24). Catalysed by dephospho-CoA kinase: coaE (MPUT_0440).
  CoA + Apo-[acyl-carrier protein] => Acyl-carrier protein + Adenosine 3',5'-bisphosphate. CoA + Apo-[acyl-carrier protein] <=> Adenosine 3',5'-bisphosphate + Acyl-carrier protein (R01625, EC 2.7.8.7). Catalysed by holo-[acyl-carrier protein] synthase: acpS (MPUT_0489).
